Mismatch repair - Carnobacterium divergens
KEGG pathway cdj03430
Organism: Carnobacterium divergens (Prokaryotes > Bacteria > Bacilli > Carnobacterium)
Genes are placed on KEGG's reference pathway by orthology. The organism may not use every step.
Class: Genetic Information Processing > Replication and repair

## Genes
* BFC22_09375: DNA mismatch repair protein MutS [K03555]
* BFC22_06180: mannonate oxidoreductase [K07456]
* BFC22_09950: endonuclease MutS2 [K07456]
* BFC22_09370: DNA mismatch repair protein MutL [K03572]
* BFC22_04765: ATP-dependent DNA helicase PcrA [K03657; EC 5.6.2.4]
* BFC22_05365: DNA helicase UvrD [K03657; EC 5.6.2.4]
* BFC22_09555: exodeoxyribonuclease VII large subunit [K03601; EC 3.1.11.6]
* BFC22_09550: exodeoxyribonuclease VII small subunit [K03602; EC 3.1.11.6]
* BFC22_06545: single-stranded-DNA-specific exonuclease RecJ [K07462; EC 3.1.-.-]
* BFC22_01175: single-stranded DNA-binding protein [K03111]
* BFC22_04455: single-stranded DNA-binding protein [K03111]
* dnaE (BFC22_07890): DNA polymerase III subunit alpha [K02337; EC 2.7.7.7]
* polC (BFC22_06730): PolC-type DNA polymerase III [K03763; EC 2.7.7.7]
* BFC22_01140: DNA polymerase III subunit beta [K02338; EC 2.7.7.7]
* BFC22_12395: DNA polymerase III subunit gamma/tau [K02343; EC 2.7.7.7]
* BFC22_08360: DNA polymerase III subunit delta [K02340; EC 2.7.7.7]
* BFC22_12355: DNA polymerase III subunit delta' [K02341; EC 2.7.7.7]
* BFC22_11980: exonuclease [K02342; EC 2.7.7.7]
* ligA (BFC22_04770): DNA ligase (NAD(+)) LigA [K01972; EC 6.5.1.2]
